16S rRNA modification in Neomicrococcus aestuarii B18

Genome GCF_001887245.1 (Actinomycetota); 11 of 16 orthologous groups present.

- RsmA, 16S rRNA A1518 and A1519 N6-dimethyltransferase RsmA/KsgA/DIM1 (COG0030; EC 2.1.1.182): BHE16_RS05050 (WP_232318089.1, 295 aa), BHE16_RS06435 (WP_071894181.1, 284 aa)
- RsmB, 16S rRNA C967 or C1407 C5-methylase, RsmB/RsmF family (COG0144; EC 2.1.1.176): BHE16_RS00825 (WP_071893279.1, 521 aa)
- RsmC, 16S rRNA G1207 or 23S rRNA G1835 methylase RsmC/RlmG (COG2813; EC 2.1.1.172;EC 2.1.1.174): BHE16_RS03285 (WP_084636975.1, 419 aa), BHE16_RS03970 (WP_071893791.1, 205 aa)
- RsmD, 16S rRNA G966 N2-methylase RsmD (COG0742; EC 2.1.1.171): BHE16_RS01585 (WP_071893400.1, 192 aa)
- RsmE, 16S rRNA U1498 N3-methylase RsmE (COG1385; EC 2.1.1.193): BHE16_RS02590 (WP_071893566.1, 263 aa)
- RsmG, 16S rRNA G527 N7-methylase RsmG (COG0357; EC 2.1.1.170): BHE16_RS08330 (WP_232317984.1, 231 aa)
- RmsH, 16S rRNA C1402 N4-methylase RsmH (COG0275; EC 2.1.1.199): BHE16_RS00360 (WP_232318140.1, 308 aa)
- RsmI, 16S rRNA C1402 (ribose-2'-O) methylase RsmI (COG0313; EC 2.1.1.198): BHE16_RS05095 (WP_071893972.1, 287 aa)
- RimM, 16S rRNA maturation factor RimM (COG0806): BHE16_RS01795 (WP_071893437.1, 181 aa)
- RsuA, 16S rRNA U516 or 23S rRNA U2605 pseudouridylate synthase RsuA (COG1187; EC 5.4.99.19): BHE16_RS03580 (WP_071893728.1, 335 aa)
- YbeY, 16S rRNA maturation RNase YbeY (COG0319): BHE16_RS02605 (WP_071893569.1, 157 aa)
Not found in this genome: IMP4 (COG2136), Nop10 (COG2260), Tsr3 (COG2042), GAR1 (COG3277), RlmE (COG0293)
